Mammaliicoccus sciuri IVB6229

Carbohydrate-active enzymes of this genome, by CAZy family (locus or protein name [GenBank protein]).
Taxonomy ID: 1296
Lineage: cellular organisms; Bacteria; Bacillati; Bacillota; Bacilli; Caryophanales; Staphylococcaceae; Mammaliicoccus
Glycoside Hydrolases (GH) in 23 proteins; GlycosylTransferases (GT) in 27 proteins; Carbohydrate Esterases (CE) in 2 proteins; Carbohydrate-Binding Modules (CBM) in 6 proteins

GH1
  MUA77_12135 [UXU83542.1]
  MUA77_11960 [UXU83512.1]
  MUA77_07700 (LacG) [UXU82710.1]
  MUA77_00330 [UXU83921.1]
GH2
  MUA77_01905 (UidA) [UXU84213.1]
GH4
  MUA77_12410 [UXU83593.1]
GH13
  MUA77_13570 (TreC) [UXU83791.1]
  MUA77_03345 [UXU85166.1]
GH20
  MUA77_00820 [UXU84010.1]
GH25
  MUA77_12690 [UXU85242.1]
GH31
  MUA77_05140 [UXU84784.1]
GH32
  MUA77_04330 [UXU84658.1]
GH35
  MUA77_12350 [UXU83582.1]
GH73
  MUA77_05620 [UXU84868.1]
  MUA77_09715 [UXU85216.1]
  MUA77_02735 [UXU84360.1]
GH170
  MUA77_02585 [UXU84331.1]
  MUA77_01930 [UXU84217.1]
GHnc
  MUA77_12250 [UXU83563.1]
  MUA77_10120 [UXU83164.1]
  MUA77_10795 [UXU83290.1]
  MUA77_04245 [UXU84642.1]
  MUA77_01610 [UXU84158.1]
GT2
  MUA77_08600 [UXU82878.1]
  MUA77_09625 [UXU83072.1]
  MUA77_09650 [UXU83077.1]
  MUA77_08350 [UXU82833.1]
  MUA77_09595 [UXU83066.1]
  MUA77_08665 [UXU82891.1]
  MUA77_00835 (PgaC) [UXU84013.1]
  MUA77_01670 (fragment) [UXU84168.1]
  MUA77_01685 [UXU84171.1]
  MUA77_01675 (fragment) [UXU84169.1]
GT4
  MUA77_01645 (fragment) [UXU84165.1]
  MUA77_01590 [UXU84155.1]
  MUA77_01665 (fragment) [UXU85154.1]
  MUA77_09615 [UXU83070.1]
  MUA77_09580 [UXU83063.1]
  MUA77_09570 [UXU83061.1]
  MUA77_00630 (GtfA) [UXU83976.1]
  MUA77_07340 (BshA) [UXU82646.1]
GT8
  MUA77_00635 (GtfB) (fragment) [UXU83977.1]
GT26
  MUA77_09690 [UXU83085.1]
GT28
  MUA77_09925 [UXU83126.1]
  MUA77_07540 [UXU82680.1]
GT51
  MUA77_04875 (SgtB) [UXU84759.1]
  MUA77_07385 [UXU82655.1]
  MUA77_05880 [UXU84918.1]
GT119
  MUA77_03815 [UXU84567.1]
  MUA77_09245 [UXU83000.1]
CE4
  MUA77_00845 (IcaB) [UXU84015.1]
CE9
  MUA77_05205 (NagA) [UXU84796.1]
CBM50
  MUA77_07205 [UXU82620.1]
  MUA77_10395 [UXU83214.1]
CBM50+CBM50
  MUA77_11235 [UXU83374.1]
  MUA77_03770 [UXU84558.1]
  MUA77_02500 [UXU84315.1]
CBM50+CBM50+CBM50
  MUA77_03385 [UXU84482.1]